Carbohydrate metabolism > nucleotide sugar biosynthesis > UDP-D-galacturonic acid biosynthesis > UDP-D-glucuronic acid 4-epimerase
Olea europaea, MapMan bin assignment (PLAZA 5.0)

Identifier: 3.13.4.1
Parent bin: Carbohydrate metabolism > nucleotide sugar biosynthesis > UDP-D-galacturonic acid biosynthesis

Genes assigned to this bin (15):
- Oeu003478.1
- Oeu005798.1
- Oeu011924.1
- Oeu025564.1
- Oeu034320.1
- Oeu037921.1
- Oeu037923.1
- Oeu039994.1
- Oeu045643.1
- Oeu054257.1
- Oeu055500.1
- Oeu056427.1
- Oeu064094.1
- Oeu064095.1
- Oeu064472.1
